Pathway: Taurine and hypotaurine metabolism - Humisphaera borealis
KEGG pathway hbs00430
Organism: Humisphaera borealis (Prokaryotes > Bacteria > Planctomycetota > Humisphaera)
Projected from a reference pathway through KEGG orthologs, so not all of it need apply to this organism.
Class: Metabolism > Metabolism of other amino acids

## Phosphate acetyltransferase-acetate kinase pathway, acetyl-CoA => acetate (module M00579, complete in this genome)
1) Acetyl-CoA <=> Acetyl phosphate. Acetyl-CoA + Orthophosphate <=> CoA + Acetyl phosphate (R00230, EC 2.3.1.8). Catalysed by putative phosphotransacetylase: IPV69_01230.
2) Acetyl phosphate <=> Acetate. ATP + Acetate <=> ADP + Acetyl phosphate (R00315, EC 2.7.2.1). Catalysed by acetate kinase: IPV69_01215.

## Further reactions
Taurine => 5-L-Glutamyl-taurine. (5-L-Glutamyl)-peptide + Taurine <=> Peptide + 5-L-Glutamyl-taurine (R01687, EC 2.3.2.2). Catalysed by gamma-glutamyltranspeptidase / glutathione hydrolase: ggt (IPV69_11885).
L-Alanine <=> Pyruvate. L-Alanine + NAD+ + H2O <=> Pyruvate + Ammonia + NADH + H+ (R00396, EC 1.4.1.1). Catalysed by alanine dehydrogenase: ald (IPV69_24620).

## Modules complete in this genome
Phosphate acetyltransferase-acetate kinase pathway, acetyl-CoA => acetate (M00579)
